Organism: Pterulicium gracile. Proteins placed by automatic annotation (unreviewed entries).

Other members. Genes: BDV98DRAFT_607348 (A0A5C3Q698), BDV98DRAFT_584676 (A0A5C3QB65), BDV98DRAFT_71364 (A0A5C3QIH2)

Pathway: protein sumoylation (protein modification) in Pterulicium gracile.
